CDP-diacylglycerol biosynthesis IV

Organism: Zea mays P39
Source: MaizeGDB_E2P2_P39 E2P2 pathway table (computationally predicted pathway/genome database)

Reaction steps:
1. sn-glycerol 3-phosphate + an oleoyl-[acp] => a soluble [acyl-carrier protein] + 1-oleoyl-sn-glycerol 3-phosphate (EC 2.3.1.15; RXNQT-4391)
   enzyme: glycerol-3-phosphate 1-O-acyltransferase, encoded by Zm00040ab005580, Zm00040ab026330, Zm00040ab051130, Zm00040ab059920, Zm00040ab067030, Zm00040ab123580, Zm00040ab135720, Zm00040ab146700, Zm00040ab157600, Zm00040ab169530, Zm00040ab184640, Zm00040ab239710, Zm00040ab308460, Zm00040ab344120, Zm00040ab370230, Zm00040ab374140, Zm00040ab382420, Zm00040ab421190
2. 1-oleoyl-sn-glycerol 3-phosphate + a palmitoyl-[acp] => a soluble [acyl-carrier protein] + 1-18:1-2-16:0-phosphatidate (EC 2.3.1.51; RXNQT-4388)
   enzyme: 1-acylglycerol-3-phosphate O-acyltransferase, encoded by Zm00040ab110100, Zm00040ab122830, Zm00040ab161560, Zm00040ab177010, Zm00040ab235550, Zm00040ab310790
3. CTP + 1-18:1-2-16:0-phosphatidate + H+ => CDP-1-18:1(9Z)-2-16:0-glycerol + diphosphate (EC 2.7.7.41; RXNQT-4389)
   enzyme: phosphatidate cytidylyltransferase, encoded by Zm00040ab104910, Zm00040ab107180, Zm00040ab162840, Zm00040ab215430, Zm00040ab223000, Zm00040ab246050, Zm00040ab394370
4. CDP-1-18:1(9Z)-2-16:0-glycerol + sn-glycerol 3-phosphate => CMP + H+ + phosphatidylglycerolphosphate (1-oleoyl, 2-palmitoyl) (EC 2.7.8.5; RXNQT-4392)
   enzyme: CDP-diacylglycerol--glycerol-3-phosphate 1-phosphatidyltransferase, encoded by Zm00040ab161190

Genes (32): Zm00040ab005580, Zm00040ab026330, Zm00040ab051130, Zm00040ab059920, Zm00040ab067030, Zm00040ab123580, Zm00040ab135720, Zm00040ab146700, Zm00040ab157600, Zm00040ab169530, Zm00040ab184640, Zm00040ab239710, Zm00040ab308460, Zm00040ab344120, Zm00040ab370230, Zm00040ab374140, Zm00040ab382420, Zm00040ab421190, Zm00040ab110100, Zm00040ab122830, Zm00040ab161560, Zm00040ab177010, Zm00040ab235550, Zm00040ab310790, Zm00040ab104910, Zm00040ab107180, Zm00040ab162840, Zm00040ab215430, Zm00040ab223000, Zm00040ab246050, Zm00040ab394370, Zm00040ab161190

Identifier: PWYQT-4482
Synonyms: CDP-diacylglycerol biosynthesis (plastidic)
Pathway class: Pathways
Evidence in the reference record: author statement
References: PMID 22303259
